Beta-alanine biosynthesis in Podarcis muralis

Class: Amino-acid biosynthesis. Proteins placed by automatic annotation (unreviewed entries).

Member: dihydropyrimidine dehydrogenase (NADP(+)) (EC 1.3.1.2). Genes: DPYD (A0A670JEL8)
  5,6-dihydrouracil + NADP(+) = uracil + NADPH + H(+) [RHEA:18093]
  5,6-dihydrothymine + NADP(+) = thymine + NADPH + H(+) [RHEA:58284]
Member: dihydropyrimidine dehydrogenase (NADP(+)) (EC 1.3.1.2). Genes: DPYD (A0A670JBE7)
  5,6-dihydrothymine + NADP(+) = thymine + NADPH + H(+) [RHEA:58284]
  5,6-dihydrouracil + NADP(+) = uracil + NADPH + H(+) [RHEA:18093]
